Carbohydrate-active enzymes of one genome, by CAZy family (locus or protein name [GenBank protein]).
Glycoside Hydrolases (GH) in 13 proteins; GlycosylTransferases (GT) in 18 proteins; Carbohydrate-Binding Modules (CBM) in 3 proteins

GH13 (3): FSUH00213_FSANFRANCISCENSIS_UH002_13_01433 (Mall_2) (fragment) [CAN9038998.1]; FSUH00213_FSANFRANCISCENSIS_UH002_13_00455 (Mall_1) [CAN9038085.1]; FSUH00213_FSANFRANCISCENSIS_UH002_13_01434 (DexB) (fragment) [CAN9038999.1]
GH25 (1): FSUH00213_FSANFRANCISCENSIS_UH002_13_00923 [CAN9038529.1]
GH65 (2): FSUH00213_FSANFRANCISCENSIS_UH002_13_00471 (MalP) [CAN9038101.1]; FSUH00213_FSANFRANCISCENSIS_UH002_13_00017 (TrepP) [CAN9037669.1]
GH70 (2): FSUH00213_FSANFRANCISCENSIS_UH002_13_00521 [CAN9038148.1]; FSUH00213_FSANFRANCISCENSIS_UH002_13_00063 (GtfC) (fragment) [CAN9037715.1]
GH73 (4): FSUH00213_FSANFRANCISCENSIS_UH002_13_00902 (LytG) [CAN9038508.1]; FSUH00213_FSANFRANCISCENSIS_UH002_13_00778 [CAN9038392.1]; FSUH00213_FSANFRANCISCENSIS_UH002_13_00752 [CAN9038366.1]; FSUH00213_FSANFRANCISCENSIS_UH002_13_00387 [CAN9038018.1]
GH104 (1): FSUH00213_FSANFRANCISCENSIS_UH002_13_00065 [CAN9037717.1]
GT2 (5): FSUH00213_FSANFRANCISCENSIS_UH002_13_00930 (YfdH) [CAN9038535.1]; FSUH00213_FSANFRANCISCENSIS_UH002_13_00735 (EpsH) [CAN9038349.1]; FSUH00213_FSANFRANCISCENSIS_UH002_13_00468 [CAN9038098.1]; FSUH00213_FSANFRANCISCENSIS_UH002_13_00462 (ArnC) [CAN9038092.1]; FSUH00213_FSANFRANCISCENSIS_UH002_13_00732 [CAN9038346.1]
GT4 (5): FSUH00213_FSANFRANCISCENSIS_UH002_13_00946 [CAN9038551.1]; FSUH00213_FSANFRANCISCENSIS_UH002_13_00947 (CpoA) [CAN9038552.1]; FSUH00213_FSANFRANCISCENSIS_UH002_13_00736 (RfaB) [CAN9038350.1]; FSUH00213_FSANFRANCISCENSIS_UH002_13_00466 (MshA) [CAN9038096.1]; FSUH00213_FSANFRANCISCENSIS_UH002_13_00465 (EpsF) [CAN9038095.1]
GT14 (1): FSUH00213_FSANFRANCISCENSIS_UH002_13_00738 [CAN9038352.1]
GT28 (1): FSUH00213_FSANFRANCISCENSIS_UH002_13_00993 (MurG) [CAN9038574.1]
GT51 (2): FSUH00213_FSANFRANCISCENSIS_UH002_13_01303 (PonA) [CAN9038870.1]; FSUH00213_FSANFRANCISCENSIS_UH002_13_01416 (PbpF) [CAN9038982.1]
GT111 (1): FSUH00213_FSANFRANCISCENSIS_UH002_13_00731 [CAN9038345.1]
GT119 (2): FSUH00213_FSANFRANCISCENSIS_UH002_13_01072 (RodA) [CAN9038652.1]; FSUH00213_FSANFRANCISCENSIS_UH002_13_01021 (FtsW) [CAN9038602.1]
GT125 (1): FSUH00213_FSANFRANCISCENSIS_UH002_13_00730 [CAN9038344.1]
CBM50 (3): FSUH00213_FSANFRANCISCENSIS_UH002_13_01159 [CAN9038726.1]; FSUH00213_FSANFRANCISCENSIS_UH002_13_00716 [CAN9038330.1]; FSUH00213_FSANFRANCISCENSIS_UH002_13_01259 [CAN9038826.1]

Name of this entry: Fructilactobacillus sanfranciscensis UH002_13.